Alanine, aspartate and glutamate metabolism - Streptomyces violaceusniger
KEGG pathway svl00250
Organism: Streptomyces violaceusniger (Prokaryotes > Bacteria > Actinomycetota > Streptomyces)
Derived from the reference map by orthology, which does not show that the pathway is active here.
Class: Metabolism > Amino acid metabolism

GABA (gamma-Aminobutyrate) shunt (module M00027, complete in this genome):
1. L-Glutamate => 4-Aminobutanoate. L-Glutamate <=> 4-Aminobutanoate + CO2 (R00261, EC 4.1.1.15). Catalysed by glutamate decarboxylase: Strvi_8912.
2. 4-Aminobutanoate <=> Succinate semialdehyde. 4-Aminobutanoate + 2-Oxoglutarate <=> Succinate semialdehyde + L-Glutamate (R01648, EC 2.6.1.19). Catalysed by 4-aminobutyrate aminotransferase: Strvi_2477, Strvi_4064; 4-aminobutyrate aminotransferase / (S)-3-amino-2-methylpropionate transaminase / 5-aminovalerate transaminase: Strvi_2009.
3. Succinate semialdehyde => Succinate. Succinate semialdehyde + NAD+ + H2O <=> Succinate + NADH + H+ (R00713, EC 1.2.1.16). Catalysed by succinate-semialdehyde dehydrogenase / glutarate-semialdehyde dehydrogenase: Strvi_4065, Strvi_4576, Strvi_4316, Strvi_8681. Alternatively: Succinate semialdehyde + NADP+ + H2O <=> Succinate + NADPH + H+ (R00714, EC 1.2.1.16, 1.2.1.79). Catalysed by succinate-semialdehyde dehydrogenase / glutarate-semialdehyde dehydrogenase: Strvi_4065, Strvi_4576, Strvi_4316, Strvi_8681.

Further reactions:
- L-Glutamate <=> Ammonia + 2-Oxoglutarate. L-Glutamate + NAD+ + H2O <=> 2-Oxoglutarate + Ammonia + NADH + H+ (R00243, EC 1.4.1.2). Catalysed by glutamate dehydrogenase: Strvi_8390.
- L-Glutamate <=> Ammonia + 2-Oxoglutarate. L-Glutamate + NADP+ + H2O <=> 2-Oxoglutarate + Ammonia + NADPH + H+ (R00248, EC 1.4.1.13, 1.4.1.4). Catalysed by glutamate dehydrogenase (NADP+): Strvi_9062, Strvi_6204; glutamate synthase (NADPH) large chain: Strvi_7104; glutamate synthase (NADPH) small chain: Strvi_4078, Strvi_7103.
- L-Glutamine + 2-Oxoglutarate => L-Glutamate. 2 L-Glutamate + NADP+ <=> L-Glutamine + 2-Oxoglutarate + NADPH + H+ (R00114, EC 1.4.1.13). Catalysed by glutamate synthase (NADPH) large chain: Strvi_7104; glutamate synthase (NADPH) small chain: Strvi_4078, Strvi_7103.
- L-Glutamate => L-Glutamine. ATP + L-Glutamate + Ammonia <=> ADP + Orthophosphate + L-Glutamine (R00253, EC 6.3.1.2). Catalysed by glutamine synthetase: Strvi_3732, Strvi_2893, Strvi_5941, Strvi_7274, Strvi_7324.
- L-Glutamine => Ammonia + L-Glutamate. L-Glutamine + H2O <=> L-Glutamate + Ammonia (R00256, EC 3.5.1.2, 6.3.5.5). Catalysed by glutaminase: Strvi_1573; carbamoyl-phosphate synthase large subunit: Strvi_3067; carbamoyl-phosphate synthase small subunit: Strvi_3066; phosphoribosylformylglycinamidine synthase subunit PurQ / glutaminase: Strvi_0528.
- L-Glutamine => Carbamoyl phosphate. 2 ATP + L-Glutamine + HCO3- + H2O <=> 2 ADP + Orthophosphate + L-Glutamate + Carbamoyl phosphate (R00575, EC 6.3.5.5). Catalysed by carbamoyl-phosphate synthase large subunit: Strvi_3067; carbamoyl-phosphate synthase small subunit: Strvi_3066.
- L-Glutamine => D-Glucosamine 6-phosphate. L-Glutamine + D-Fructose 6-phosphate <=> L-Glutamate + D-Glucosamine 6-phosphate (R00768, EC 2.6.1.16). Catalysed by glutamine---fructose-6-phosphate transaminase (isomerizing): Strvi_0918, Strvi_1562, Strvi_8104.
- L-Glutamine => 5-Phosphoribosylamine. 5-Phosphoribosylamine + Diphosphate + L-Glutamate <=> L-Glutamine + 5-Phospho-alpha-D-ribose 1-diphosphate + H2O (R01072, EC 2.4.2.14). Catalysed by amidophosphoribosyltransferase: Strvi_0532.
- (S)-1-Pyrroline-5-carboxylate <=> L-Glutamate. (S)-1-Pyrroline-5-carboxylate + NAD+ + 2 H2O <=> L-Glutamate + NADH + H+ (R00707, EC 1.2.1.88). Catalysed by 1-pyrroline-5-carboxylate dehydrogenase: Strvi_1882.
- (S)-1-Pyrroline-5-carboxylate <=> L-Glutamate. (S)-1-Pyrroline-5-carboxylate + NADP+ + 2 H2O <=> L-Glutamate + NADPH + H+ (R00708, EC 1.2.1.88). Catalysed by 1-pyrroline-5-carboxylate dehydrogenase: Strvi_1882.
- L-Alanine <=> Pyruvate. L-Alanine + 2-Oxoglutarate <=> Pyruvate + L-Glutamate (R00258, EC 2.6.1.2). Catalysed by alanine-synthesizing transaminase: Strvi_1289.
- Pyruvate => L-Alanine. L-Alanine + NAD+ + H2O <=> Pyruvate + Ammonia + NADH + H+ (R00396, EC 1.4.1.1). Catalysed by alanine dehydrogenase: Strvi_6856.
- L-Aspartate <=> Oxaloacetate. L-Aspartate + 2-Oxoglutarate <=> Oxaloacetate + L-Glutamate (R00355, EC 2.6.1.1). Catalysed by aspartate aminotransferase: Strvi_2533, Strvi_6202, Strvi_0853.
- L-Aspartate => Oxaloacetate. L-Aspartate + H2O + Oxygen <=> Oxaloacetate + Ammonia + Hydrogen peroxide (R00357, EC 1.4.3.16). Catalysed by L-aspartate oxidase: Strvi_8878.
- L-Asparagine => L-Aspartate. L-Asparagine + H2O <=> L-Aspartate + Ammonia (R00485, EC 3.5.1.1). Catalysed by L-asparaginase: Strvi_3578.
- L-Aspartate => Fumarate. L-Aspartate <=> Fumarate + Ammonia (R00490, EC 4.3.1.1). Catalysed by aspartate ammonia-lyase: Strvi_5559.
- L-Aspartate <=> D-Aspartate (R00491, EC 5.1.1.13). Catalysed by aspartate racemase: Strvi_7609.
- L-Aspartate <=> L-Asparagine. ATP + L-Aspartate + L-Glutamine + H2O <=> AMP + Diphosphate + L-Asparagine + L-Glutamate (R00578, EC 6.3.5.4). Catalysed by asparagine synthase (glutamine-hydrolysing): Strvi_3221, Strvi_4221, Strvi_5603, Strvi_9472.
- L-Aspartate => N6-(1,2-Dicarboxyethyl)-AMP. GTP + IMP + L-Aspartate <=> GDP + Orthophosphate + N6-(1,2-Dicarboxyethyl)-AMP (R01135, EC 6.3.4.4). Catalysed by adenylosuccinate synthase: Strvi_0512.
- N6-(1,2-Dicarboxyethyl)-AMP => Fumarate. N6-(1,2-Dicarboxyethyl)-AMP <=> Fumarate + AMP (R01083, EC 4.3.2.2). Catalysed by adenylosuccinate lyase: Strvi_3519.
- L-Aspartate => N-Carbamoyl-L-aspartate. Carbamoyl phosphate + L-Aspartate <=> Orthophosphate + N-Carbamoyl-L-aspartate (R01397, EC 2.1.3.2). Catalysed by aspartate carbamoyltransferase catalytic subunit: Strvi_3063.
- L-Aspartate => N-(L-Arginino)succinate. ATP + L-Citrulline + L-Aspartate <=> AMP + Diphosphate + N-(L-Arginino)succinate (R01954, EC 6.3.4.5). Catalysed by argininosuccinate synthase: Strvi_2961, Strvi_5441.
- N-(L-Arginino)succinate => Fumarate. N-(L-Arginino)succinate <=> Fumarate + L-Arginine (R01086, EC 4.3.2.1). Catalysed by argininosuccinate lyase: Strvi_2962.

Compounds on the reference map, across all species:
Ammonia; Pyruvate; L-Glutamate; 2-Oxoglutarate; Oxaloacetate; L-Alanine; Succinate; L-Aspartate; L-Glutamine; Fumarate; L-Asparagine; Citrate; Carbamoyl phosphate; Succinate semialdehyde; 4-Aminobutanoate; D-Glucosamine 6-phosphate; D-Aspartate; N-Carbamoyl-L-aspartate; 2-Oxoglutaramate; N-Acetyl-L-aspartate; 2-Oxosuccinamate; 5-Phosphoribosylamine; N-(L-Arginino)succinate; N6-(1,2-Dicarboxyethyl)-AMP; (S)-1-Pyrroline-5-carboxylate; N-Acetylaspartylglutamate; beta-Citryl-L-glutamate; N-Acetylaspartylglutamylglutamate

Modules complete in this genome:
- GABA (gamma-Aminobutyrate) shunt (M00027)

Related pathways:
- Glycolysis / Gluconeogenesis; Citrate cycle (TCA cycle); Arginine biosynthesis; Purine metabolism; Pyrimidine metabolism; Glycine, serine and threonine metabolism; Monobactam biosynthesis; Lysine biosynthesis; Arginine and proline metabolism; Histidine metabolism; beta-Alanine metabolism; Cyanoamino acid metabolism; D-Amino acid metabolism; Glutathione metabolism; Amino sugar and nucleotide sugar metabolism; Pyruvate metabolism; Glyoxylate and dicarboxylate metabolism; Butanoate metabolism; C5-Branched dibasic acid metabolism; Nicotinate and nicotinamide metabolism; Pantothenate and CoA biosynthesis; Porphyrin metabolism; Nitrogen metabolism
